A KEGG organism pathway
Organism: Arsenophonus apicola ArsBeeUS (Prokaryotes > Bacteria > Enterobacteria > Arsenophonus)
Derived from the reference map by orthology, which does not show that the pathway is active here.
Only part of this genome's gene assignments is listed here.

Genes:
dnaK (LDL57_12945): molecular chaperone DnaK [K04043]
groL (LDL57_13505): chaperonin GroEL [K04077; EC 5.6.1.7]
htpG (LDL57_12565): molecular chaperone HtpG [K04079]

The pathway described above: Integrated stress response (ISR) signaling pathway - Arsenophonus apicola ArsBeeUS
KEGG pathway aet04156
Class: Cellular Processes > Cell growth and death
